A KEGG organism pathway
Organism: Thermoleophilum album (Prokaryotes > Bacteria > Actinomycetota > Thermoleophilum)
The steps and any description are KEGG's general ones. This genome's genes are matched to them by orthology.

Genes:
JDY09_00090: D-alanine--D-alanine ligase [K01921; EC 6.3.2.4]
JDY09_09855: D-alanine--D-alanine ligase [K01921; EC 6.3.2.4]
alr (JDY09_06785): alanine racemase [K01775; EC 5.1.1.1]
JDY09_03715: UDP-N-acetylmuramoyl-tripeptide--D-alanyl-D-alanine ligase [K01929; EC 6.3.2.10]
JDY09_03720: phospho-N-acetylmuramoyl-pentapeptide-transferase [K01000; EC 2.7.8.13]
murG (JDY09_03735): undecaprenyldiphospho-muramoylpentapeptide beta-N-acetylglucosaminyltransferase [K02563; EC 2.4.1.227]

Name of this pathway: Vancomycin resistance - Thermoleophilum album
KEGG pathway talu01502
Class: Human Diseases > Drug resistance: antimicrobial

Vancomycin (VCM) is a glycopeptide antibiotic agent that inhibits the synthesis of peptidolgycan in the production of bacterial cell walls. It is active in most Gram-positive bacteria and acts by binding to the D-Ala-D-Ala C-terminus of pentapeptide, thus blocking the addition of subunits to the peptidoglycan backbone. The resistance to VCM was first described among enterococci in the late 1980s in Europe. Subsequently, vancomycin-resistant enteococci (VRE) have been observed in many countries. The genes encoding resistance are carried on plasmids that can tranfer themselves from cell to cell and on tranponsons that can jump from plamids to the chromosome. Up to now, at least six resistance operon types are characterized, namely VanA, VanB, VanC, VanD, VanE and VanG. The VanA and VanB operons are detected on plasmids or in the chromosome, whereas the rest are found in the chromosome. In addition, Streptomyces, which is non-pathogenic, non-glycopeptide-producing actinomycete, also shows high-level resistance to VCM. In Streptomyces, novel genes (vanK and vanJ) are characterized with no counterparts found in the resistance clusters of pathogenic bacteria. The expression of vancomycin resistance pathway is induced by the VanS-VanR two component system, and D-Ala-D-Lac or D-Ala-D-Ser dipsipeptides are formed in place of D-Ala-D-Ala dipeptide. Thus, VCM cannot bind to pentadepsipeptide[D-Lac] or pentadepsipeptide[D-Ser]. The D-Ala-D-Lac variation shows high levels of resistance to VCM, especially in VanA type, wheras the D-Ala-D-Ser variation shows low levels of resistance. The modified pepidoglycan can interact with cross-linking enzymes (PBPs), thus cell wall is successfully formed.
